Pathway: Inflammatory mediator regulation of TRP channels - Phyllostomus hastatus (greater spear-nosed bat)
KEGG pathway phas04750
Organism: Phyllostomus hastatus (greater spear-nosed bat) (Eukaryotes > Animals > Mammals > Chiroptera)
Projected from a reference pathway through KEGG orthologs, so not all of it need apply to this organism.
Class: Organismal Systems > Sensory system

## Interactions and regulation (reference wiring, genes placed by orthology)
- Prostaglandin E2 activates PTGER2/PTGER4.
- PTGER2/PTGER4 activates GNAS/123815116 [GNAS].
- GNAS/123815116 [GNAS] activates ADCY1 group (ADCY1, ADCY2, ADCY3, ADCY4, ADCY5, ADCY6, ADCY7, ADCY8, ADCY9).
- ADCY1 group activates 3',5'-Cyclic AMP.
- 3',5'-Cyclic AMP activates PRKACB/PRKACA.
- PRKACB/PRKACA activates TRPV1 by phosphorylation.
- PRKACB/PRKACA indirectly activates TRPV4.
- PRKACB/PRKACA indirectly inhibits TRPM8.
- Serotonin activates HTR2C/HTR2A/HTR2B.
- HTR2C/HTR2A/HTR2B activates 123819693 [GNAQ].
- 123819693 [GNAQ] activates PLA2G4B group (PLA2G4B, PLA2G4E, PLA2G4F, PLA2G4D, PLA2G4A, PLA2G6) and PLCB2 group (PLCB2, PLCB1, PLCB4, PLCB3).
- PLA2G4B group activates Arachidonate.
- PLCB2 group activates D-myo-Inositol 1,4,5-trisphosphate and Diacylglycerol.
- D-myo-Inositol 1,4,5-trisphosphate activates ITPR1/ITPR2/ITPR3.
- Diacylglycerol activates PRKCE.
- PRKCE activates PPP1CC/PPP1CB/PPP1CA and TRPV1.
- PRKCE activates TRPA1 by phosphorylation.
- PPP1CC/PPP1CB/PPP1CA inhibits TRPM8 by dephosphorylation.
- 123827047 [KNG]/123827144 [KNG] activates BDKRB1/BDKRB2.
- BDKRB1/BDKRB2 activates 123819693 [GNAQ].
- PLA2G4B group activates Arachidonate/(5Z,7E,9E,14Z,17Z)-Icosapentaenoate and Lysophospholipid.
- Arachidonate/(5Z,7E,9E,14Z,17Z)-Icosapentaenoate inhibits TRPM8.
- Lysophospholipid activates TRPM8.
- 5,6-EET/8,9-EET activates TRPV4.
- F2RL1 activates 123819693 [GNAQ].
- Diacylglycerol activates PRKCA group (PRKCA, PRKCB, PRKCG, PRKCD, PRKCE, PRKCH, PRKCQ).
- PRKCA group activates TRPV4 by phosphorylation.
- Histamine activates HRH1.
- HRH1 activates 123819693 [GNAQ].
- ATP activates P2RY2.
- P2RY2 activates 123819693 [GNAQ].
- Calcium cation activates PRKCE and TRPA1.
- 12(S)-HPETE activates TRPV1.
- H+ activates TRPV1 and ASIC1 group (ASIC1, ASIC2, ASIC3, ASIC4, ASIC5).
- Calcium cation activates TRPV1 and CALM1 group (CALM1, CALML4, CALM2, CALM3, CALML3, CALML6, 123821009 [CALM], 123831240 [CALM]).
- CALM1 group activates CAMK2A group (CAMK2A, CAMK2B, CAMK2D, CAMK2G).
- CAMK2A group activates TRPV1 by phosphorylation.
- Capsaicin activates TRPV1.
- 12(S)-HPETE/15(S)-HPETE/5(S)-HETE activates TRPV1.
- Phorbol activates TRPV4.
- IL1B activates IL1R1/IL1RAP.
- IL1R1/IL1RAP indirectly activates MAP2K3/MAP2K6.
- MAP2K3/MAP2K6 activates MAPK12 group (MAPK12, MAPK11, MAPK13, MAPK14, MAPK10, MAPK9, MAPK8).
- MAPK12 group indirectly activates TRPV1.
- Resiniferatoxin activates TRPV1.
- N-Arachidonyldopamine activates TRPV1.
- Anandamide activates TRPV1.
- Ethanol activates TRPV1.
- IGF1 activates TRPV2.
- (-)-Menthol activates TRPM8.
- Icilin activates TRPM8.
- 1,8-Cineole activates TRPM8.
- Cinnamaldehyde activates TRPA1.
- Allyl isothiocyanate activates TRPA1.
- Allicin activates TRPA1.
- NGF activates NTRK1.
- NTRK1 activates PLCG1/PLCG2 and PIK3CA group (PIK3CA, PIK3CB, PIK3CD, PIK3R1, PIK3R2, 123832298 [PIK3R1_2_3]).
- PIK3CA group activates PRKCD.
- PRKCD activates SRC.
- SRC activates TRPV1 by phosphorylation.
- TRPV1 indirectly activates TRPV1.
- PLCG1/PLCG2 activates Diacylglycerol and D-myo-Inositol 1,4,5-trisphosphate.
- PRKCE activates TRPV1 by phosphorylation.
- (+)-Camphor/(-)-Camphor activates TRPV3.
- 2-Aminoethyl diphenylborinate activates TRPV3.
- Icilin activates TRPA1.

## Genes
- 123809459: arachidonate 12-lipoxygenase [K00458; EC 1.13.11.31]
- PIK3CA (123826750): phosphatidylinositol 4,5-bisphosphate 3-kinase catalytic subunit alpha isoform [K00922; EC 2.7.1.153]
- PIK3CB (123830565): phosphatidylinositol 4,5-bisphosphate 3-kinase catalytic subunit beta isoform isoform X1 [K00922; EC 2.7.1.153]
- PIK3CD (123831922): phosphatidylinositol 4,5-bisphosphate 3-kinase catalytic subunit delta isoform isoform X1 [K00922; EC 2.7.1.153]
- PLCG1 (123814793): 1-phosphatidylinositol 4,5-bisphosphate phosphodiesterase gamma-1 isoform X1 [K01116; EC 3.1.4.11]
- CALM1 (123808002): calmodulin-1 [K02183]
- CALML4 (123808036): calmodulin-like protein 4 isoform X1 [K02183]
- CALM2 (123811737): calmodulin-2 [K02183]
- 123821009: calmodulin-1-like [K02183]
- CALM3 (123823025): calmodulin-3 [K02183]
- CALML3 (123831226): calmodulin-like protein 3 [K02183]
- 123831240: calmodulin-like [K02183]
- CALML6 (123831845): calmodulin-like protein 6 isoform X1 [K02183]
- NGF (123804625): beta-nerve growth factor [K02582]
- PIK3R1 (123824527): phosphatidylinositol 3-kinase regulatory subunit alpha isoform X1 [K02649]
- PIK3R2 (123828291): phosphatidylinositol 3-kinase regulatory subunit beta [K02649]
- 123832298: phosphatidylinositol 3-kinase regulatory subunit gamma isoform X1 [K02649]
- PRKCA (123817558): protein kinase C alpha type [K02677; EC 2.7.11.13]
- NTRK1 (123804735): high affinity nerve growth factor receptor [K03176; EC 2.7.10.1]
- 123827047: kininogen [K03898]
- 123827144: kininogen [K03898]
- BDKRB1 (123808622): B1 bradykinin receptor [K03915]
- BDKRB2 (123808839): B2 bradykinin receptor [K03916]
- HRH1 (123814376): histamine H1 receptor [K04149]
- HTR2C (123805153): 5-hydroxytryptamine receptor 2C [K04157]
- HTR2A (123818951): 5-hydroxytryptamine receptor 2A isoform X1 [K04157]
- HTR2B (123823218): 5-hydroxytryptamine receptor 2B [K04157]
- F2RL1 (123824884): proteinase-activated receptor 2 [K04234]
- PTGER2 (123808766): prostaglandin E2 receptor EP2 subtype [K04259]
- PTGER4 (123824595): prostaglandin E2 receptor EP4 subtype [K04261]
- P2RY2 (123805423): P2Y purinoceptor 2 isoform X1 [K04269]
- PRKACB (123816440): cAMP-dependent protein kinase catalytic subunit beta isoform X1 [K04345; EC 2.7.11.11]
- PRKACA (123828245): cAMP-dependent protein kinase catalytic subunit alpha [K04345; EC 2.7.11.11]
- IL1R1 (123811594): interleukin-1 receptor type 1 isoform X1 [K04386]
- MAP2K3 (123809430): dual specificity mitogen-activated protein kinase kinase 3 isoform X1 [K04432; EC 2.7.12.2]
- MAP2K6 (123817154): dual specificity mitogen-activated protein kinase kinase 6 isoform X1 [K04433; EC 2.7.12.2]
- MAPK10 (123806902): mitogen-activated protein kinase 10 isoform X1 [K04440; EC 2.7.11.24]
- MAPK9 (123807193): mitogen-activated protein kinase 9 isoform X1 [K04440; EC 2.7.11.24]
- MAPK8 (123820887): mitogen-activated protein kinase 8 isoform X1 [K04440; EC 2.7.11.24]
- MAPK12 (123816206): mitogen-activated protein kinase 12 [K04441; EC 2.7.11.24]
- MAPK11 (123816247): mitogen-activated protein kinase 11 isoform X1 [K04441; EC 2.7.11.24]
- MAPK13 (123822258): mitogen-activated protein kinase 13 [K04441; EC 2.7.11.24]
- MAPK14 (123822259): mitogen-activated protein kinase 14 isoform X1 [K04441; EC 2.7.11.24]
- CAMK2A (123806400): calcium/calmodulin-dependent protein kinase type II subunit alpha isoform X1 [K04515; EC 2.7.11.17]
- CAMK2B (123811379): calcium/calmodulin-dependent protein kinase type II subunit beta isoform X1 [K04515; EC 2.7.11.17]
- CAMK2D (123813723): calcium/calmodulin-dependent protein kinase type II subunit delta isoform X1 [K04515; EC 2.7.11.17]
- CAMK2G (123821027): calcium/calmodulin-dependent protein kinase type II subunit gamma isoform X1 [K04515; EC 2.7.11.17]
- IL1B (123811854): interleukin-1 beta [K04519]
- 123815116: guanine nucleotide-binding protein G(s) subunit alpha [K04632]
- GNAS (123815292): guanine nucleotide-binding protein G(s) subunit alpha isoforms XLas isoform X1 [K04632]
- 123819693: guanine nucleotide-binding protein G(q) subunit alpha [K04634]
- IL1RAP (123827290): interleukin-1 receptor accessory protein isoform X1 [K04723]
- ASIC2 (123817152): acid-sensing ion channel 2 [K04828]
- ASIC1 (123812676): acid-sensing ion channel 1 [K04829]
- ASIC3 (123817992): acid-sensing ion channel 3 [K04830]
- ASIC4 (123829101): acid-sensing ion channel 4 [K04831]
- ASIC5 (123814192): acid-sensing ion channel 5 [K04832]
- ITPR1 (123830469): inositol 1,4,5-trisphosphate receptor type 1 isoform X1 [K04958]
- ITPR2 (123812354): inositol 1,4,5-trisphosphate receptor type 2 [K04959]
- ITPR3 (123815944): inositol 1,4,5-trisphosphate receptor type 3 isoform X1 [K04960]
- TRPV2 (123809154): transient receptor potential cation channel subfamily V member 2 [K04971]
- TRPV3 (123809268): transient receptor potential cation channel subfamily V member 3 [K04972]
- TRPV4 (123823564): transient receptor potential cation channel subfamily V member 4 [K04973]
- TRPM8 (123823236): transient receptor potential cation channel subfamily M member 8 [K04983]
- TRPA1 (123833146): transient receptor potential cation channel subfamily A member 1 [K04984]
- TRPV1 (123809340): transient receptor potential cation channel subfamily V member 1 [K05222]
- IGF1 (123810596): insulin-like growth factor I isoform X1 [K05459]
- SRC (123814829): proto-oncogene tyrosine-protein kinase Src isoform X1 [K05704; EC 2.7.10.2]
- PLCB2 (123808665): 1-phosphatidylinositol 4,5-bisphosphate phosphodiesterase beta-2 isoform X1 [K05858; EC 3.1.4.11]
- PLCB1 (123814755): 1-phosphatidylinositol 4,5-bisphosphate phosphodiesterase beta-1 isoform X1 [K05858; EC 3.1.4.11]
- PLCB4 (123814917): 1-phosphatidylinositol 4,5-bisphosphate phosphodiesterase beta-4 isoform X1 [K05858; EC 3.1.4.11]
- PLCB3 (123829335): 1-phosphatidylinositol 4,5-bisphosphate phosphodiesterase beta-3 [K05858; EC 3.1.4.11]
- PLCG2 (123805718): 1-phosphatidylinositol 4,5-bisphosphate phosphodiesterase gamma-2 [K05859; EC 3.1.4.11]
- PRKCD (123814537): protein kinase C delta type [K06068; EC 2.7.11.13]
- PPP1CC (123821109): serine/threonine-protein phosphatase PP1-gamma catalytic subunit [K06269; EC 3.1.3.16]
- PPP1CB (123822478): serine/threonine-protein phosphatase PP1-beta catalytic subunit [K06269; EC 3.1.3.16]
- PPP1CA (123829523): serine/threonine-protein phosphatase PP1-alpha catalytic subunit [K06269; EC 3.1.3.16]
- 123828810: cytochrome P450 family 2 subfamily C [K07413; EC 1.14.14.1]
- 123828873: cytochrome P450 family 2 subfamily C [K07413; EC 1.14.14.1]
- 123829140: cytochrome P450 family 2 subfamily C [K07413; EC 1.14.14.1]
- 123829141: cytochrome P450 family 2 subfamily C [K07413; EC 1.14.14.1]
- 123829142: cytochrome P450 family 2 subfamily C [K07413; EC 1.14.14.1]
- 123816495: cytochrome P450 family 2 subfamily J [K07418; EC 1.14.14.1, 1.14.14.73, 1.14.14.74, 1.14.14.75]
- 123830867: cytochrome P450 family 2 subfamily J [K07418; EC 1.14.14.1, 1.14.14.73, 1.14.14.74, 1.14.14.75]
- 123831702: cytochrome P450 family 2 subfamily J [K07418; EC 1.14.14.1, 1.14.14.73, 1.14.14.74, 1.14.14.75]
- 123827701: long-chain fatty acid omega-monooxygenase [K07425; EC 1.14.14.80]
- 123830268: long-chain fatty acid omega-monooxygenase [K07425; EC 1.14.14.80]
- 123831612: long-chain fatty acid omega-monooxygenase [K07425; EC 1.14.14.80]
- 123832102: long-chain fatty acid omega-monooxygenase [K07425; EC 1.14.14.80]
- ADCY1 (123811468): adenylate cyclase type 1 isoform X1 [K08041; EC 4.6.1.1]
- ADCY2 (123824963): adenylate cyclase type 2 [K08042; EC 4.6.1.1]
- ADCY3 (123822448): adenylate cyclase type 3 isoform X1 [K08043; EC 4.6.1.1]
- ADCY4 (123820487): adenylate cyclase type 4 isoform X1 [K08044; EC 4.6.1.1]
- ADCY5 (123826843): adenylate cyclase type 5 isoform X1 [K08045; EC 4.6.1.1]
- ADCY6 (123812947): adenylate cyclase type 6 [K08046; EC 4.6.1.1]
- ADCY7 (123805699): adenylate cyclase type 7 isoform X1 [K08047; EC 4.6.1.1]
- ADCY8 (123833093): adenylate cyclase type 8 [K08048; EC 4.6.1.1]
- ADCY9 (123807136): adenylate cyclase type 9 [K08049; EC 4.6.1.1]
- PLA2G4B (123808057): cytosolic phospholipase A2 beta isoform X1 [K16342; EC 3.1.1.4]
- PLA2G4E (123808570): cytosolic phospholipase A2 epsilon [K16342; EC 3.1.1.4]
- PLA2G4F (123808571): cytosolic phospholipase A2 zeta isoform X1 [K16342; EC 3.1.1.4]
- PLA2G4D (123808572): cytosolic phospholipase A2 delta [K16342; EC 3.1.1.4]
- PLA2G4A (123818381): cytosolic phospholipase A2 isoform X1 [K16342; EC 3.1.1.4]
- PLA2G6 (123816071): 85/88 kDa calcium-independent phospholipase A2 isoform X1 [K16343; EC 3.1.1.4]
- PRKCE (123811487): protein kinase C epsilon type [K18050; EC 2.7.11.13]
- PRKCH (123808417): protein kinase C eta type [K18051; EC 2.7.11.13]
- PRKCQ (123831273): protein kinase C theta type isoform X1 [K18052; EC 2.7.11.13]
- PRKCB (123825494): protein kinase C beta type isoform X1 [K19662; EC 2.7.11.13]
- PRKCG (123824140): protein kinase C gamma type [K19663; EC 2.7.11.13]
